One subsystem of Chlorella Ohadii GEM (fayazsoleymani/c_ohadii_GEM), a genome-scale metabolic model of Chlorella ohadii: 6 reactions and 2 genes.

1. phosphatidylglycerol-phosphate phosphatase
   [GP0501] PGP(18:1(9Z)/16:0), prokaryotic + H2O → [GP0401] PG(18:1(9Z)/16:0), prokaryotic + phosphate  (chloroplast)
   Genes: KAI7842791.1

2. palmitoyl-glycerolipid 3-E-desaturase
   [GP0401] PG(18:2(9Z,12Z)/16:0), prokaryotic + 2 H+ + oxygen + 2 Reduced-ferredoxins → [GP0401] PG(18:2(9Z,12Z)/16:1(3E)), prokaryotic + 2 H2O + 2 Oxidized-ferredoxins  (chloroplast)

3. sn-2 acyl-lipid omega-3 desaturase, chloroplastic
   [GP0401] PG(18:2(9Z,12Z)/16:1(3E)), prokaryotic + 2 H+ + oxygen + 2 Reduced-ferredoxins → [GP0401] PG(18:3(9Z,12Z,15Z)/16:1(3E)), prokaryotic + 2 H2O + 2 Oxidized-ferredoxins  (chloroplast)
   Genes: KAI7841385.1

4. sn-2 acyl-lipid omega-3 desaturase, chloroplastic
   [GP0401] PG(18:2(9Z,12Z)/16:1(3E)), prokaryotic + 2 H+ + oxygen + 2 Reduced-ferredoxins → [GP0401] PG(18:3(9Z,12Z,15Z)/16:1(3E)), prokaryotic + 2 H2O + 2 Oxidized-ferredoxins  (chloroplast)
   Genes: KAI7841385.1 Closed in the default model.

5. palmitoyl-glycerolipid 3-E-desaturase_cytoplasm
   oxygen + 2 H+ + 2 Reduced-ferredoxins + [GP0401] PG(18:2(9Z,12Z)/16:0), prokaryotic → 2 H2O + 2 Oxidized-ferredoxins + [GP0401] PG(18:2(9Z,12Z)/16:1(3E)), prokaryotic  (cytoplasm)

6. sn-2 acyl-lipid omega-3 desaturase, chloroplastic_thylakoidPlastid
   2 Reduced-ferredoxins + 2 H+ + oxygen + PGpl-34_3 → 2 Oxidized-ferredoxins + 2 H2O + PGpl-34_4  (thylakoidPlastid)
   Genes: KAI7841385.1 Closed in the default model.

Subsystem: phosphatidylglycerol synthesis, chloroplast